Erythritol degradation in Shimia haliotis

Class: Carbohydrate metabolism. Proteins placed by automatic annotation (unreviewed entries).

Member: L-erythrulose-1-phosphate isomerase (EC 5.3.1.33). Genes: tpiA (SAMN04488036_101390, A0A1I4AHQ2)
  L-erythrulose 1-phosphate = D-erythrulose 4-phosphate [RHEA:49588]
